Organism: Spirodela polyrhiza
Source: MapMan bin assignment (MapMan store resource 545)

Genes assigned to this bin (2):
- spipo3g0053200
- spipo3g0053300

MapMan bin: Lipid metabolism > glycerolipid metabolism > glycerolipid degradation > triacylglycerol lipase activities > diacyl-/triacylglycerol lipase activities > lipase (Patatin/SDP)
Identifier: 5.2.10.1.2.1
Parent bin: Lipid metabolism > glycerolipid metabolism > glycerolipid degradation > triacylglycerol lipase activities > diacyl-/triacylglycerol lipase activities
